# Xylene degradation - Rhodococcus sacchari
KEGG pathway rsf00622
Organism: Rhodococcus sacchari (Prokaryotes > Bacteria > Actinomycetota > Rhodococcus)
Derived from the reference map by orthology, which does not show that the pathway is active here.
Only part of this genome's gene assignments is listed here.
Class: Metabolism > Xenobiotics biodegradation and metabolism

Reactions
4-Hydroxy-2-oxopentanoate => Pyruvate + Acetaldehyde. Acetaldehyde + Pyruvate <=> 4-Hydroxy-2-oxopentanoate (R00750, EC 4.1.3.39). Catalysed by 4-hydroxy 2-oxovalerate aldolase: dmpG (OED52_20025).
Toluate => cis-1,2-Dihydroxy-4-methylcyclohexa-3,5-diene-1-carboxylate. Toluate + Oxygen + NADH + H+ <=> cis-1,2-Dihydroxy-4-methylcyclohexa-3,5-diene-1-carboxylate + NAD+ (R05290, EC 1.14.12.-). Catalysed by benzoate/toluate 1,2-dioxygenase subunit alpha: benA (OED52_19565); benzoate/toluate 1,2-dioxygenase subunit beta: benB (OED52_19570); benzoate/toluate 1,2-dioxygenase reductase component: benC (OED52_19575).
o-Toluate => 1,2-Dihydroxy-6-methylcyclohexa-3,5-dienecarboxylate. o-Toluate + Oxygen + NADH + H+ <=> 1,2-Dihydroxy-6-methylcyclohexa-3,5-dienecarboxylate + NAD+ (R05428, EC 1.14.12.-). Catalysed by benzoate/toluate 1,2-dioxygenase subunit alpha: benA; benzoate/toluate 1,2-dioxygenase subunit beta: benB; benzoate/toluate 1,2-dioxygenase reductase component: benC.
m-Methylbenzoate => 1,6-Dihydroxy-5-methylcyclohexa-2,4-dienecarboxylate. m-Methylbenzoate + NADH + Oxygen + H+ <=> 1,6-Dihydroxy-5-methylcyclohexa-2,4-dienecarboxylate + NAD+ (R05665, EC 1.14.12.-). Catalysed by benzoate/toluate 1,2-dioxygenase subunit alpha: benA; benzoate/toluate 1,2-dioxygenase subunit beta: benB; benzoate/toluate 1,2-dioxygenase reductase component: benC.
Toluate => cis-1,2-Dihydroxy-4-methylcyclohexa-3,5-diene-1-carboxylate. Toluate + Oxygen + NADPH + H+ <=> cis-1,2-Dihydroxy-4-methylcyclohexa-3,5-diene-1-carboxylate + NADP+ (R05291, EC 1.14.12.-). Catalysed by benzoate/toluate 1,2-dioxygenase subunit alpha: benA; benzoate/toluate 1,2-dioxygenase subunit beta: benB; benzoate/toluate 1,2-dioxygenase reductase component: benC.

Modules complete in this genome
Benzoate degradation, benzoate => catechol / methylbenzoate => methylcatechol (M00551)
